A KEGG organism pathway
Organism: Helicobacter suis (Prokaryotes > Bacteria > Campylobacterota > Helicobacter)
The steps and any description are KEGG's general ones. This genome's genes are matched to them by orthology.

Reactions:
* Malonyl-CoA + Acyl-carrier protein => Malonyl-[acyl-carrier protein]. Malonyl-CoA + Acyl-carrier protein <=> CoA + Malonyl-[acyl-carrier protein] (R01626, EC 2.3.1.39). Catalysed by [acyl-carrier-protein] S-malonyltransferase: fabD (NHP194022_04420).
* Apo-[acyl-carrier protein] => Acyl-carrier protein. CoA + Apo-[acyl-carrier protein] <=> Adenosine 3',5'-bisphosphate + Acyl-carrier protein (R01625, EC 2.7.8.7). Catalysed by holo-[acyl-carrier protein] synthase: acpS (NHP194022_05940).

The pathway described above: Mycolic acid biosynthesis - Helicobacter suis
KEGG pathway hsh00074
Class: Metabolism > Lipid metabolism

Mycolic acids are alpha-alkyl, beta-hydroxy long-chain fatty acids, which are essential components of the cell walls of mycobacteria and related bacteria such as Nocardia and Rhodococcus. The structures of mycolic acids are composed of a meromycolic chain and an alpha-branch. Functional groups and carbon chain lengths vary depending on the genus, species and strain levels of bacteria. Corynebacteria also synthesize mycolic acids, called corynomycolic acids, which are shorter and less modified than mycobacterial mycolic acids. In mycobacteria, the biosynthetic pathway starts with de novo synthesis and elongation of fatty acids by FAS I and FAS II, respectively. FAS II products undergo further elongation, desaturation and modification to produce meromycolic acids, while carboxylation of very-long-chain acyl-CoA further elongated by FAS I yields carboxyacyl-CoA (alpha-branch). Mycolic beta-ketoester formed by condensation of the activated meromycolic chain and the carboxylated acyl chain, upon reduction, leads to the mature mycolate, TMM (trehalose monomycolate). Mycolyltransferase (Ag85) then catalyzes the transfer of a mycolate from TMM to the cell wall arabinogalactan and to other TMMs to form mAGP and TDM (trehalose dimycolate), respectively.
